Organism: Vaccinium macrocarpon
Source: MapMan bin assignment (PLAZA 5.0)

Subgroup 1 (11):
vmacro07887, vmacro11595, vmacro07095, vmacro03146, vmacro07459, vmacro14484, vmacro21039, vmacro09149, vmacro12578, vmacro15765, vmacro12579

Decapping complex (6):
vmacro09608, vmacro07434, vmacro14341, vmacro10569, vmacro07071, vmacro11629

Exoribonuclease (1):
vmacro05067

XRN4-exoribonuclease cofactor (1):
vmacro04099

Factor (3):
vmacro06022, vmacro09785, vmacro11658

Helicase (2):
vmacro13303, vmacro20953

Exoribonuclease (1):
vmacro00814

MapMan bin: RNA processing > RNA surveillance > mRNA deadenylation-dependent decay
Identifier: 16.4.2
Parent bin: RNA processing > RNA surveillance
Child terms with annotated genes: RNA processing > RNA surveillance > mRNA deadenylation-dependent decay > mRNA deadenylation (11); RNA processing > RNA surveillance > mRNA deadenylation-dependent decay > mRNA decapping complex (6); RNA processing > RNA surveillance > mRNA deadenylation-dependent decay > exoribonuclease (XRN4) (1); RNA processing > RNA surveillance > mRNA deadenylation-dependent decay > XRN4-exoribonuclease cofactor (LARP1) (1); RNA processing > RNA surveillance > mRNA deadenylation-dependent decay > mRNA decay factor (PAT1) (3); RNA processing > RNA surveillance > mRNA deadenylation-dependent decay > mRNA helicase (DHH1/DDX6) (2); RNA processing > RNA surveillance > mRNA deadenylation-dependent decay > exoribonuclease (SOV) (1)
